Path2Models BMID000000140799: Lipopolysaccharide biosynthesis
Organism: Arabidopsis thaliana
7 reactions and 10 genes.
The model assigns no subsystems; reactions are grouped by the KEGG pathway of their KEGG reaction, so a group may be only a fragment of its pathway. Arrows are two-way because the pipeline did not curate directions.

1. (R)-3-Hydroxytetradecanoly-[acyl-carrier-protein]:UDP-N-acetyl-glucosamine 3-O-(3-hydroxytetradecanoyl)transferase, EC 2.3.1.129
   UDP-3-O-[(3R)-3-hydroxytetradecanoyl]-N-acetyl-alpha-D-glucosamine + holo-[acyl-carrier protein] <-> (3R)-3-Hydroxytetradecanoyl-[acyl-carrier protein] + UDP-N-acetyl-alpha-D-glucosamine(2-)  (intracellular)
   Genes: LpxA [AT4G29540]
   KEGG R04567

2. UDP-3-O-[(3R)-3-hydroxymyristoyl]-N-acetylglucosamine amidohydrolase, EC 3.5.1.108
   H2O + UDP-3-O-[(3R)-3-hydroxytetradecanoyl]-N-acetyl-alpha-D-glucosamine <-> UDP-3-O-[(3R)-3-hydroxytetradecanoyl]-D-glucosamine(1-) + acetate  (intracellular)
   Genes: LpxC1 [AT1G24793] or LpxC3 [AT1G25054] or LpxC4 [AT1G25145] or LpxC5 [AT1G25210]
   KEGG R04587

3. CMP-3-deoxy-D-manno-oct-2-ulosonate:(KDO)-lipid IVA 3-deoxy-D-manno-oct-2-ulosonate transferase, EC 2.4.99.13
   H(+) + CMP + (KDO)2-lipid IVA <-> (KDO)-lipid IVA + CMP-3-deoxy-D-manno-octulosonate  (intracellular)
   Genes: KDTA [AT5G03770]
   KEGG R05074, R06285

4. CTP:3-deoxy-D-manno-octulosonate cytidylyltransferase, EC 2.7.7.38
   H(+) + diphosphate(3-) + CMP-3-deoxy-D-manno-octulosonate <-> CTP(3-) + 3-deoxy-D-manno-octulosonate  (intracellular)
   Genes: CKS [AT1G53000]
   KEGG R03351

5. CMP-3-deoxy-D-manno-oct-2-ulosonate:lipid IVA 3-deoxy-D-manno-oct-2-ulosonate transferase, EC 2.4.99.12
   H(+) + (KDO)-lipid IVA + CMP <-> lipid IVA(4-) + CMP-3-deoxy-D-manno-octulosonate  (intracellular)
   Genes: KDTA [AT5G03770]
   KEGG R04658

6. phosphoenolpyruvate:D-arabinose-5-phosphate C-(1-carboxyvinyl)transferase (phosphate-hydrolysing, 2-carboxy-2-oxoethyl-forming), EC 2.5.1.55, 4.1.2.16
   D-arabinose 5-phosphate + H2O + phosphoenolpyruvate <-> 8-phosphonato-3-deoxy-D-manno-oct-2-ulosonate(3-) + phosphate  (intracellular)
   Genes: ATKDSA2 [AT1G16340] or AtkdsA1 [AT1G79500]
   KEGG R03254

7. UDP-2,3-bis(3-hydroxytetradecanoyl)glucosamine:2,3-bis-(3-hydroxytetradecanoyl)-alpha-D-glucosaminyl-1-phosphate 2,3-bis(3-hydroxytetradecanoyl)-glucosaminyltransferase, EC 2.4.1.182
   H(+) + lipid A disaccharide + UDP <-> UDP-2,3-bis(3-hydroxytetradecanoyl)-D-glucosamine(2-) + lipid X(2-)  (intracellular)
   Genes: LpxB [AT2G04560]
   KEGG R04606

Genes: LpxA, LpxC1, LpxC3, LpxC4, LpxC5, KDTA, CKS, ATKDSA2, AtkdsA1, LpxB